Prephenate biosynthesis in Amycolatopsis balhimycina DSM 5908

Class: Metabolic intermediate biosynthesis. Proteins placed by automatic annotation (unreviewed entries).

Other members. Genes: DMA12_37365 (A0A428W2E3)
